Lipoprotein biosynthesis (signal peptide cleavage) in Roseateles depolymerans

Class: Protein modification. Proteins placed by automatic annotation (unreviewed entries).

Other members. Genes: lspA (RD2015_3597, A0A0U3E496)
